One subsystem of 53378.3 (emmamglass/ProbioticsAndWomensHealth), a genome-scale metabolic model of Mycobacterium paraffinicum: 8 reactions and 24 genes.
The model file names no subsystems; reactions are grouped by the subsystem or pathway that their identifiers have in BiGG, VMH, KEGG or MetaCyc, so a group may be only a fragment of its pathway.
The model names genes by KEGG entries, such as efi:OG1RF_10106. These are probably homologs, not this organism's own genes.

1. 2-phenyl-1,3-propanediol monocarbamate:NAD+ oxidoreductase, EC 1.1.1.1
   2-Phenyl-1,3-propanediol monocarbamate + NAD <-> 3-Carbamoyl-2-phenylpropionaldehyde + NADH + H+  (cytosol)
   Genes: efi:OG1RF_10106 or bts:Btus_1061 or paus:NCTC13651_01146 or mli:MULP_05152 or lbj:LBJ_2359 or fal:FRAAL5274 or nfa:NFA_35620 or rpb:RPB_1148 or toy:FO059_07865 or gpo:GPOL_c28920 or mpa:MAP_1613c or mdx:BTO20_12475 or mtl:CCDC5180_0696 or pact:CA264_20025 or ntd:EGO55_06025 or mfj:MFLOJ_41770 or mit:OCO_26870 or ccb:Clocel_3267 or myo:OEM_49560 or msm:MSMEG_6616

2. 4-hydroxy-5-phenyltetrahydro-1,3-oxazin-2-one:NAD+ oxidoreductase, EC 1.1.1.1
   4-Hydroxy-5-phenyltetrahydro-1,3-oxazin-2-one + NAD -> 5-Phenyl-1,3-oxazinane-2,4-dione + NADH + H+  (cytosol)
   Genes: efi:OG1RF_10106 or bts:Btus_1061 or paus:NCTC13651_01146 or mli:MULP_05152 or lbj:LBJ_2359 or fal:FRAAL5274 or nfa:NFA_35620 or rpb:RPB_1148 or toy:FO059_07865 or gpo:GPOL_c28920 or mpa:MAP_1613c or mdx:BTO20_12475 or mtl:CCDC5180_0696 or pact:CA264_20025 or ntd:EGO55_06025 or mfj:MFLOJ_41770 or mit:OCO_26870 or ccb:Clocel_3267 or myo:OEM_49560 or msm:MSMEG_6616

3. alcophosphamide:NAD+ oxidoreductase, EC 1.1.1.1
   Aldophosphamide + NADH + H+ <-> Alcophosphamide + NAD  (cytosol)
   Genes: efi:OG1RF_10106 or bts:Btus_1061 or paus:NCTC13651_01146 or mli:MULP_05152 or lbj:LBJ_2359 or fal:FRAAL5274 or nfa:NFA_35620 or rpb:RPB_1148 or toy:FO059_07865 or gpo:GPOL_c28920 or mpa:MAP_1613c or mdx:BTO20_12475 or mtl:CCDC5180_0696 or pact:CA264_20025 or ntd:EGO55_06025 or mfj:MFLOJ_41770 or mit:OCO_26870 or ccb:Clocel_3267 or myo:OEM_49560 or msm:MSMEG_6616

4. 4-Glutathionyl Cyclophosphamide Hydrolase, EC 2.5.1.18
   GSH + Aldophosphamide <-> 4-Glutathionyl cyclophosphamide + H2O  (cytosol)
   Genes: app:CAP2UW1_3233

5. Demethylcitalopram:Oxygen Oxidoreductase(Deaminating)(Flavin-Containing), EC 1.4.3.4
   Demethylcitalopram + H2O + O2 -> Methanamine + Citalopram aldehyde + H2O2  (cytosol)
   Genes: mit:OCO_39080 or mfj:MFLOJ_47730

6. Citalopram:oxygen oxidoreductase(deaminating)(flavin-containing), EC 1.4.3.4
   Citalopram + H2O + O2 <-> (CH3)2NH + H2O2 + Citalopram aldehyde  (cytosol)
   Genes: mit:OCO_39080 or mfj:MFLOJ_47730

7. Didemethylcitalopram:Oxygen Oxidoreductase(Deaminating)(Flavin-Containing), EC 1.4.3.4
   Didemethylcitalopram + H2O + O2 -> NH3 + H2O2 + Citalopram aldehyde  (cytosol)
   Genes: mit:OCO_39080 or mfj:MFLOJ_47730

8. tamoxifen,NADPH:oxygen oxidoreductase (N-oxide-forming), EC 1.14.13.8
   Tamoxifen + NADPH + O2 <-> Tamoxifen N-oxide + H2O + NADP  (cytosol)
   Genes: gog:C1280_21000

Subsystem: Drug metabolism - cytochrome P450